Tyrosine metabolism in unclassified Parabacteroides (metagenomic species pangenome msp_0156)
Subsystem of Gut microbiome atlas model msp_0156, a genome-scale metabolic model of unclassified Parabacteroides (metagenomic species pangenome msp_0156). It holds 9 reactions.
The model file names no subsystems; reactions are grouped by the subsystem or pathway that their identifiers have in BiGG, VMH, KEGG or MetaCyc, so a group may be only a fragment of its pathway.

reaction | equation | compartment | EC | gene rule | PMID
3-Fumarylpyruvate acylhydrolase | H2O + 3-Fumarylpyruvate -> Pyruvate + H+ + Fumarate | cytosol | 3.7.1.5 | - | -
rxn01203 | 2,4-Dihydroxyhept-2-enedioate -> Pyruvate + 4-Oxobutanoate | cytosol | 4.1.2.- | - | -
4-Hydroxyphenylacetate:CoA ligase (AMP-forming) | ATP + CoA + H+ + 4-Hydroxyphenylacetate -> PPi + AMP + 4-Hydroxyphenylacetyl-CoA | cytosol | 6.2.1.30, 6.2.1.- | - | -
5-carboxymethyl-2-hydroxymuconic-semialdehyde:NAD+ oxidoreductase | H2O + NAD + 5-Carboxymethyl-2-hydroxymuconic semialdehyde -> NADH + 2 H+ + 5-Carboxymethyl-2-hydroxymuconate | cytosol | 1.2.1.45, 1.2.1.60 | - | -
5-Carboxymethyl-2-hydroxymuconate | 5-Carboxymethyl-2-hydroxymuconate -> 5-Carboxy-2-oxohept-3-enedioate | cytosol | 5.3.3.10 | - | -
5-Oxopent-3-ene-1,2,5-tricarboxylate carboxy-lyase | H+ + 5-Carboxy-2-oxohept-3-enedioate -> CO2 + 2-Hydroxyhepta-2,4-dienedioate | cytosol | 4.1.1.68 | - | -
rxn02885 | 2-Hydroxyhepta-2,4-dienedioate -> 2-Oxohept-3-enedioate | cytosol | 5.3.3.- | - | -
5-Carboxymethyl-2-hydroxymuconic-semialdehyde:NADP+ oxidoreductase | H2O + NADP + 5-Carboxymethyl-2-hydroxymuconic semialdehyde -> NADPH + 2 H+ + 5-Carboxymethyl-2-hydroxymuconate | cytosol | 1.2.1.45 | - | -
3,4-Dihydroxyphenylethyleneglycol:NAD+ oxidoreductase | NADH + H+ + 3,4-Dihydroxymandelaldehyde -> NAD + 3,4-Dihydroxyphenylethyleneglycol | cytosol | 1.1.1.1 | - | -